Protein translocation > chloroplast > thylakoid membrane SRP insertion system > SRP43-SRP54 transit complex
Tripterygium wilfordii, MapMan bin assignment (PLAZA 5.0)

Identifier: 23.1.7.3
Parent bin: Protein translocation > chloroplast > thylakoid membrane SRP insertion system
Child terms with annotated genes: Protein translocation > chloroplast > thylakoid membrane SRP insertion system > SRP43-SRP54 transit complex > component cpSRP43 (1); Protein translocation > chloroplast > thylakoid membrane SRP insertion system > SRP43-SRP54 transit complex > component cpSRP54 (1)

Protein translocation > chloroplast > thylakoid membrane SRP insertion system > SRP43-SRP54 transit complex > component cpSRP43 (1):
TWI79G0886

Protein translocation > chloroplast > thylakoid membrane SRP insertion system > SRP43-SRP54 transit complex > component cpSRP54 (1):
- TWI74G0096
